# Virion - Ebolavirus, Lyssavirus and Morbillivirus - Myotis myotis (greater mouse-eared bat)
KEGG pathway mmyo03265
Organism: Myotis myotis (greater mouse-eared bat) (Eukaryotes > Animals > Mammals > Chiroptera)
Genes are placed on KEGG's reference pathway by orthology. The organism may not use every step.
Class: Genetic Information Processing > Information processing in viruses

## Genes
  NGFR (118672350): tumor necrosis factor receptor superfamily member 16 [K02583]
  118666822: membrane cofactor protein-like [K04007]
  118673250: membrane cofactor protein-like [K04007]
  118673252: membrane cofactor protein-like [K04007]
  118673253: LOW QUALITY PROTEIN: membrane cofactor protein-like [K04007]
  118673254: membrane cofactor protein-like [K04007]
  118673464: membrane cofactor protein-like isoform X1 [K04007]
  118673478: membrane cofactor protein-like [K04007]
  118673481: membrane cofactor protein-like [K04007]
  CHRNA1 (118662114): nicotinic acetylcholine receptor alpha-1 [K04803]
  NCAM1 (118664369): neural cell adhesion molecule 1 isoform X1 [K06491]
  NCAM2 (118677400): neural cell adhesion molecule 2 [K06491]
  SLAMF1 (118673753): signaling lymphocytic activation molecule [K06536]
  118659194: CD209 antigen-like protein C isoform X1 [K06563]
  NECTIN4 (118673345): poliovirus receptor-related 4 [K06593]
  118672354: asialoglycoprotein receptor 1-like [K10063]
  NPC1 (118663495): Niemann-Pick C1 protein [K12385]
  118673458: low affinity immunoglobulin gamma Fc region receptor II-like isoform X1 [K12560]
